MapMan bin: Amino acid metabolism > degradation > branched-chain amino acid > leucine
Species: Olea europaea
Database: MapMan bin assignment (PLAZA 5.0)
Identifier: 4.2.7.5
Parent bin: Amino acid metabolism > degradation > branched-chain amino acid
Child terms with annotated genes: Amino acid metabolism > degradation > branched-chain amino acid > leucine > methylcrotonoyl-CoA carboxylase heterodimer (2); Amino acid metabolism > degradation > branched-chain amino acid > leucine > hydroxymethylglutaryl-CoA lyase (2); Amino acid metabolism > degradation > branched-chain amino acid > leucine > methylglutaconyl-CoA hydratase (1)

Amino acid metabolism > degradation > branched-chain amino acid > leucine > methylcrotonoyl-CoA carboxylase heterodimer (2):
- Oeu007292.2
- Oeu042831.1

Amino acid metabolism > degradation > branched-chain amino acid > leucine > hydroxymethylglutaryl-CoA lyase (2):
Oeu024610.1, Oeu025914.1

Amino acid metabolism > degradation > branched-chain amino acid > leucine > methylglutaconyl-CoA hydratase (1):
- Oeu017039.1
